One subsystem of AGORA2 Streptomyces sp HPH0547, a genome-scale metabolic model of Streptomyces sp HPH0547, version 2.01: 11 reactions and 16 genes.

1. GDP-D-mannose:NAD+ 6-oxidoreductase, EC 1.1.1.132
   GDP-alpha-D-mannose(2-) + H2O + 2 NAD+ ⇌ GDP-D-mannuronate + 3 H+ + 2 NADH  (cytosol)
   Genes: HMPREF1486_RS21915
   MetaNetX MNXR6837

2. D-Fructose 1-Phosphate D-Glyceraldehyde-3-Phosphate-Lyase, EC 4.1.2.13
   D-Fructose 1-phosphate ⇌ Dihydroxyacetone phosphate + D-Glyceraldehyde  (cytosol)
   Genes: HMPREF1486_RS24835
   Rhea 30854; KEGG R02568; MetaNetX MNXR99460

3. GDP-D-Mannose Dehydratase, EC 4.2.1.47
   GDP-alpha-D-mannose(2-) → GDP-4-dehydro-6-deoxy-alpha-D-mannose(2-) + H2O  (cytosol)
   Genes: HMPREF1486_RS08765
   Rhea 23823; KEGG R00888; MetaNetX MNXR100377

4. GDP-L-Fucose Synthase, EC 1.1.1.271
   GDP-4-dehydro-6-deoxy-alpha-D-mannose(2-) + H+ + NADPH → GDP-L-fucose(2-) + NADP+  (cytosol)
   Genes: HMPREF1486_RS08760
   Rhea 18888; KEGG R05692; MetaNetX MNXR100108

5. Alpha-galactosidase (EC 3.2.1.22)
   H2O + mannotriose (beta-1,4) ⇌ D-Galactose + Melibiose  (cytosol)
   Genes: HMPREF1486_RS00470
   MetaNetX MNXR79744

6. Phosphomannomutase, EC 5.4.2.8
   D-Mannose 1-phosphate ⇌ D-Mannose 6-phosphate  (cytosol)
   Genes: HMPREF1486_RS29065 or HMPREF1486_RS03160 or HMPREF1486_RS12455
   Rhea 11143; KEGG R01818; MetaNetX MNXR101729

7. Mannose-6-Phosphate Isomerase, EC 5.3.1.8
   D-Mannose 6-phosphate ⇌ D-Fructose 6-phosphate  (cytosol)
   Genes: HMPREF1486_RS31060 or HMPREF1486_RS29075 or HMPREF1486_RS21695
   KEGG R01819; MetaNetX MNXR101382

8. D-Fructose-6-phosphate D-erythrose-4-phosphate-lyase, EC 4.1.2.22
   D-Fructose 6-phosphate + phosphate → Acetyl phosphate + D-Erythrose 4-phosphate + H2O  (cytosol)
   Genes: HMPREF1486_RS02290
   MetaNetX MNXR84793

9. D-Sorbitol Dehydrogenase (D-Fructose Producing), EC 1.1.1.14, 1.1.1.15
   NAD+ + D-glucitol → D-Fructose + H+ + NADH  (cytosol)
   Genes: HMPREF1486_RS21090
   KEGG R00875; MetaNetX MNXR104283

10. Hexokinase (D-Fructose:ATP), EC 2.7.1.1, 2.7.1.4
   ATP + D-Fructose → ADP + D-Fructose 6-phosphate + H+  (cytosol)
   Genes: HMPREF1486_RS18165 or HMPREF1486_RS00475
   KEGG R00867; MetaNetX MNXR100614

11. xylose isomerase, EC 5.3.1.5
   D-glucose ⇌ D-Fructose  (cytosol)
   Genes: HMPREF1486_RS22145
   MetaNetX MNXR93649

Subsystem: Fructose and mannose metabolism